phosphatidate metabolism, as a signaling molecule

Organism: Citrus sinensis
Source: SweetorangeCyc enzyme list, placed on PMN pathways by enzyme name (computationally predicted pathway/genome database)

Identifier: PWY-7039
Synonyms: PA metabolism
Pathway class: Phospholipid Biosynthesis
Evidence in the reference record: computational

Summary (from the reference record of this pathway):
Phosphatidate (PA) is an intermediate in structural lipid biosynthesis (see phospholipid biosynthesis II and triacylglycerol biosynthesis). PA has also emerged as an important second messenger in plants as it was known for animals. In plants, PA is rapidly and transiently generated in response to a number of biotic (pathogens) and abiotic (such as cold and salt stress) stimulates (reviewed in [PMID 16023886]). Using a so-called differential labeling method, it was shown that there are two pathways, the phospholipase C and diacylglycerol kinase pathway (PLC pathway), and the phospholipase D pathway (PLD pathway), that generate PA as a signaling molecule in response to environmental signals (reviewed in [PMID 19394438]). In the PLC pathway, phosphatidylinositol-4,5-bisphosphate, derived from phosphatidylinositol, is converted to diacylglycerol which is rapidly phosphorylated to PA. In the PLD pathway, PA is directly formed from structural lipid phosphatidylcholine. The two pathways are differentially activated in response to different stimulates [PMID 16023886]. Once formed, PA can be further converted to diacylglycerol pyrophosphate (DGPP) by PA kinase (reviewed in [PMID 16469533]). This is a possible mechanism in PA attenuation. Interestingly, mammals do not seem to have PA kinase activity.

Steps:
1. a 1,2-diacyl-sn-glycerol 3-diphosphate + H2O => a phosphatidate + phosphate + H+ (EC 3.6.1.75; RXN-11277)
   enzyme: diacylglycerol pyrophosphate phosphatase, encoded by ORANGE1.1G020901M.G, ORANGE1.1G021787M.G
   follows step 5
2. a 1-phosphatidyl-1D-myo-inositol 4,5-bisphosphate + H2O => a 1,2-diacyl-sn-glycerol + D-myo-inositol (1,4,5)-trisphosphate + H+ (EC 3.1.4.11; 3.1.4.11-RXN)
   enzyme: 1-phosphatidylinositol-4,5-bisphosphate phosphodiesterase, encoded by ORANGE1.1G043888M.G, ORANGE1.1G007399M.G, ORANGE1.1G007473M.G, ORANGE1.1G007887M.G, ORANGE1.1G013767M.G, ORANGE1.1G042071M.G
3. ATP + a 1,2-diacyl-sn-glycerol => H+ + a phosphatidate + ADP (EC 2.7.1.107; DIACYLGLYKIN-RXN)
   enzyme: diacylglycerol kinase, encoded by ORANGE1.1G005250M.G, ORANGE1.1G043301M.G, ORANGE1.1G011293M.G, ORANGE1.1G035521M.G, ORANGE1.1G038146M.G, ORANGE1.1G004762M.G, ORANGE1.1G022100M.G, ORANGE1.1G018199M.G, ORANGE1.1G042732M.G, ORANGE1.1G010507M.G, ORANGE1.1G046198M.G, ORANGE1.1G009462M.G, ORANGE1.1G037846M.G
4. a phosphatidylcholine + H2O => a phosphatidate + choline + H+ (EC 3.1.4.4; PHOSCHOL-RXN)
   enzyme: phosphatidylcholine cholineesterase, encoded by ORANGE1.1G003153M.G, ORANGE1.1G004579M.G, ORANGE1.1G001126M.G, ORANGE1.1G001225M.G, ORANGE1.1G009992M.G, ORANGE1.1G001322M.G, ORANGE1.1G045478M.G, ORANGE1.1G003523M.G, ORANGE1.1G002960M.G, ORANGE1.1G003057M.G, ORANGE1.1G004680M.G
5. a phosphatidate + ATP <=> a 1,2-diacyl-sn-glycerol 3-diphosphate + ADP (EC 2.7.4; RXN-13336)
   no enzyme is linked to this step in the database
   follows step 1, 3

Genes (32): ORANGE1.1G020901M.G, ORANGE1.1G021787M.G, ORANGE1.1G043888M.G, ORANGE1.1G007399M.G, ORANGE1.1G007473M.G, ORANGE1.1G007887M.G, ORANGE1.1G013767M.G, ORANGE1.1G042071M.G, ORANGE1.1G005250M.G, ORANGE1.1G043301M.G, ORANGE1.1G011293M.G, ORANGE1.1G035521M.G, ORANGE1.1G038146M.G, ORANGE1.1G004762M.G, ORANGE1.1G022100M.G, ORANGE1.1G018199M.G, ORANGE1.1G042732M.G, ORANGE1.1G010507M.G, ORANGE1.1G046198M.G, ORANGE1.1G009462M.G, ORANGE1.1G037846M.G, ORANGE1.1G003153M.G, ORANGE1.1G004579M.G, ORANGE1.1G001126M.G, ORANGE1.1G001225M.G, ORANGE1.1G009992M.G, ORANGE1.1G001322M.G, ORANGE1.1G045478M.G, ORANGE1.1G003523M.G, ORANGE1.1G002960M.G, ORANGE1.1G003057M.G, ORANGE1.1G004680M.G
